Glycerophospholipid metabolism in Mycobacterium vaccae 95051
Subsystem of EMBL GEMs Mycobacterium vaccae 95051, a genome-scale metabolic model of Mycobacterium vaccae 95051. It holds 84 reactions and 22 genes.
The model file names no subsystems; reactions are grouped by the subsystem or pathway that their identifiers have in BiGG, VMH, KEGG or MetaCyc, so a group may be only a fragment of its pathway.

reaction | equation | compartment | EC | gene rule | PMID
2AGPEAT120: 2-acyl-glycerophospho-ethanolamine acyltransferase (n-C12:0) | 2-Acyl-sn-glycero-3-phosphoethanolamine (n-C12:0) + ATP + Dodecanoate (n-C12:0) -> AMP + Phosphatidylethanolamine (didodecanoyl, n-C12:0) + Diphosphate | cytosol | - | - | -
2AGPEAT140: 2-acyl-glycerophospho-ethanolamine acyltransferase (n-C14:0) | 2-Acyl-sn-glycero-3-phosphoethanolamine (n-C14:0) + ATP + Tetradecanoate (n-C14:0) -> AMP + Phosphatidylethanolamine (ditetradecanoyl, n-C14:0) + Diphosphate | cytosol | - | - | -
2AGPEAT181: 2-acyl-glycerophospho-ethanolamine acyltransferase (n-C18:1) | 2-Acyl-sn-glycero-3-phosphoethanolamine (n-C18:1) + ATP + Octadecenoate (n-C18:1) -> AMP + Phosphatidylethanolamine (dioctadec-11-enoyl, n-C18:1) + Diphosphate | cytosol | - | - | -
ALR4x: Aldose reductase (acetol) | Acetol + H+ + Nicotinamide adenine dinucleotide - reduced -> (R)-Propane-1,2-diol + Nicotinamide adenine dinucleotide | cytosol | - | - | -
DAGK120: Diacylglycerol kinase (n-C12:0) | 1,2-Diacyl-sn-glycerol (didodecanoyl, n-C12:0) + ATP -> ADP + H+ + 1,2-didodecanoyl-sn-glycerol 3-phosphate | cytosol | - | WP_040542990.1 | -
DASYN120: CDP-diacylglycerol synthetase (n-C12:0) | CTP + H+ + 1,2-didodecanoyl-sn-glycerol 3-phosphate -> CDP-1,2-didodecanoylglycerol + Diphosphate | cytosol | 2.7.7.41 | WP_051015395.1 | -
PGSA120: Phosphatidylglycerol synthase (n-C12:0) | CDP-1,2-didodecanoylglycerol + Glycerol 3-phosphate -> CMP + H+ + Phosphatidylglycerophosphate (didodecanoyl, n-C12:0) | cytosol | 2.7.8.5 | - | -
PGPP120: Phosphatidylglycerol phosphate phosphatase (n-C14:0) | H2O + Phosphatidylglycerophosphate (didodecanoyl, n-C12:0) -> Phosphatidylglycerol (didodecanoyl, n-C12:0) + Phosphate | cytosol | 3.1.3.27 | - | -
DAGK160: Diacylglycerol kinase (n-C16:0) | 1,2-Diacyl-sn-glycerol (dihexadecanoyl, n-C16:0) + ATP -> ADP + H+ + 1,2-dihexadecanoyl-sn-glycerol 3-phosphate | cytosol | 2.7.1.107 | WP_003932735.1 or WP_040542990.1 | -
DASYN160: CDP-diacylglycerol synthetase (n-C16:0) | CTP + H+ + 1,2-dihexadecanoyl-sn-glycerol 3-phosphate -> CDP-1,2-dihexadecanoylglycerol + Diphosphate | cytosol | 2.7.7.41 | WP_003928559.1 or WP_051015395.1 | -
CDPPT160 | CDP-1,2-dihexadecanoylglycerol + Myo-Inositol -> CMP + H+ + Phosphatidyl 1D myo inositol | cytosol | - | WP_003933846.1 | -
PGSA160: Phosphatidylglycerol synthase (n-C16:0) | CDP-1,2-dihexadecanoylglycerol + Glycerol 3-phosphate -> CMP + H+ + Phosphatidylglycerophosphate (dihexadecanoyl, n-C16:0) | cytosol | 2.7.8.5 | WP_003932238.1 or WP_081529192.1 | -
PGPP160: Phosphatidylglycerol phosphate phosphatase (n-C16:0) | H2O + Phosphatidylglycerophosphate (dihexadecanoyl, n-C16:0) -> Phosphatidylglycerol (dihexadecanoyl, n-C16:0) + Phosphate | cytosol | 3.1.3.27 | - | -
PSSA160: Phosphatidylserine syntase (n-C16:0) | CDP-1,2-dihexadecanoylglycerol + L-Serine -> CMP + H+ + Phosphatidylserine (dihexadecanoyl, n-C16:0) | cytosol | 2.7.8.8 | WP_003932830.1 | -
PSD160: Phosphatidylserine decarboxylase (n-C16:0) | H+ + Phosphatidylserine (dihexadecanoyl, n-C16:0) -> CO2 + Phosphatidylethanolamine (dihexadecanoyl, n-C16:0) | cytosol | 4.1.1.65 | WP_040542697.1 | -
DAGK161: Diacylglycerol kinase (n-C16:1) | 1,2-Diacyl-sn-glycerol (dihexadec-9-enoyl, n-C16:1) + ATP -> ADP + H+ + 1,2-dihexadec-9-enoyl-sn-glycerol 3-phosphate | cytosol | - | WP_040542990.1 | -
DASYN161: CDP-diacylglycerol synthetase (n-C16:1) | CTP + H+ + 1,2-dihexadec-9-enoyl-sn-glycerol 3-phosphate -> CDP-1,2-dihexadec-9-enoylglycerol + Diphosphate | cytosol | 2.7.7.41 | WP_051015395.1 | -
PSSA161: Phosphatidylserine syntase (n-C16:1) | CDP-1,2-dihexadec-9-enoylglycerol + L-Serine -> CMP + H+ + Phosphatidylserine (dihexadec-9-enoyl, n-C16:1) | cytosol | 2.7.8.8 | - | -
PSD161: Phosphatidylserine decarboxylase (n-C16:1) | H+ + Phosphatidylserine (dihexadec-9-enoyl, n-C16:1) -> CO2 + Phosphatidylethanolamine (dihexadec-9enoyl, n-C16:1) | cytosol | 4.1.1.65 | - | -
DAGK180: Diacylglycerol kinase (n-C18:0) | 1,2-Diacyl-sn-glycerol (dioctadecanoyl, n-C18:0) + ATP -> ADP + H+ + 1,2-dioctadecanoyl-sn-glycerol 3-phosphate | cytosol | - | WP_040542990.1 | -
DASYN180: CDP-diacylglycerol synthetase (n-C18:0) | CTP + H+ + 1,2-dioctadecanoyl-sn-glycerol 3-phosphate -> CDP-1,2-dioctadecanoylglycerol + Diphosphate | cytosol | 2.7.7.41 | WP_051015395.1 | -
PGSA180: Phosphatidylglycerol synthase (n-C18:0) | CDP-1,2-dioctadecanoylglycerol + Glycerol 3-phosphate -> CMP + H+ + Phosphatidylglycerophosphate (dioctadecanoyl, n-C18:0) | cytosol | 2.7.8.5 | - | -
PGPP180: Phosphatidylglycerol phosphate phosphatase (n-C18:0) | H2O + Phosphatidylglycerophosphate (dioctadecanoyl, n-C18:0) -> Phosphatidylglycerol (dioctadecanoyl, n-C18:0) + Phosphate | cytosol | 3.1.3.27 | - | -
PSSA180: Phosphatidylserine syntase (n-C18:0) | CDP-1,2-dioctadecanoylglycerol + L-Serine -> CMP + H+ + Phosphatidylserine (dioctadecanoyl, n-C18:0) | cytosol | 2.7.8.8 | WP_003932830.1 | -
PSD180: Phosphatidylserine decarboxylase (n-C18:0) | H+ + Phosphatidylserine (dioctadecanoyl, n-C18:0) -> CO2 + Phosphatidylethanolamine (dioctadecanoyl, n-C18:0) | cytosol | 4.1.1.65 | WP_040542697.1 | -
DAGK181: Diacylglycerol kinase (n-C18:1) | 1,2-Diacyl-sn-glycerol (dioctadec-11-enoyl, n-C18:1) + ATP -> ADP + H+ + 1,2-dioctadec-11-enoyl-sn-glycerol 3-phosphate | cytosol | - | WP_040542990.1 | -
DASYN181: CDP-diacylglycerol synthetase (n-C18:1) | CTP + H+ + 1,2-dioctadec-11-enoyl-sn-glycerol 3-phosphate -> CDP-1,2-dioctadec-11-enoylglycerol + Diphosphate | cytosol | 2.7.7.41 | WP_051015395.1 | -
PGSA181: Phosphatidylglycerol synthase (n-C18:1) | CDP-1,2-dioctadec-11-enoylglycerol + Glycerol 3-phosphate -> CMP + H+ + Phosphatidylglycerophosphate (dioctadec-11-enoyl, n-C18:1) | cytosol | 2.7.8.5 | - | -
PGPP181: Phosphatidylglycerol phosphate phosphatase (n-C18:1) | H2O + Phosphatidylglycerophosphate (dioctadec-11-enoyl, n-C18:1) -> Phosphatidylglycerol (dioctadec-11-enoyl, n-C18:1) + Phosphate | cytosol | 3.1.3.27 | - | -
LPLIPAL2A141: Lysophospholipase L2 (2-acylglycerophosphotidate, n-C14:1) | 2-tetradec-7-enoyl-sn-glycerol 3-phosphate + H2O -> Glycerol 3-phosphate + 2 H+ + Tetradecenoate (n-C14:1) | cytosol | 3.1.1.5 | - | -
G3PAT120: Glycerol-3-phosphate acyltransferase (C12:0) | Dodecanoyl-ACP (n-C12:0ACP) + Glycerol 3-phosphate -> 1-dodecanoyl-sn-glycerol 3-phosphate + Acyl carrier protein | cytosol | 2.3.1.15 | - | -
AGPAT120: 1-tetradecanoyl-sn-glycerol 3-phosphate O-acyltransferase (n-C12:0) | 1-dodecanoyl-sn-glycerol 3-phosphate + Dodecanoyl-ACP (n-C12:0ACP) -> Acyl carrier protein + 1,2-didodecanoyl-sn-glycerol 3-phosphate | cytosol | 2.3.1.51 | WP_003928711.1 | -
G3PAT141: Glycerol-3-phosphate acyltransferase (C14:1) | Glycerol 3-phosphate + Cis-tetradec-7-enoyl-[acyl-carrier protein] (n-C14:1) -> 1-tetradec-7-enoyl-sn-glycerol 3-phosphate + Acyl carrier protein | cytosol | 2.3.1.15 | - | -
AGPAT141: 1-tetradec-7-enoyl-sn-glycerol 3-phosphate O-acyltransferase (n-C14:1) | 1-tetradec-7-enoyl-sn-glycerol 3-phosphate + Cis-tetradec-7-enoyl-[acyl-carrier protein] (n-C14:1) -> Acyl carrier protein + 1,2-ditetradec-7-enoyl-sn-glycerol 3-phosphate | cytosol | 2.3.1.51 | WP_003928711.1 | -
PAPA141: Phosphatidate phosphatase (n-C14:1) | H2O + 1,2-ditetradec-7-enoyl-sn-glycerol 3-phosphate -> 1,2-Diacyl-sn-glycerol (ditetradec-7-enoyl, n-C14:1) + Phosphate | cytosol | - | - | -
DAGK141: Diacylglycerol kinase (n-C14:1) | 1,2-Diacyl-sn-glycerol (ditetradec-7-enoyl, n-C14:1) + ATP -> ADP + H+ + 1,2-ditetradec-7-enoyl-sn-glycerol 3-phosphate | cytosol | - | WP_040542990.1 | -
G3PAT160: Glycerol-3-phosphate acyltransferase (C16:0) | Glycerol 3-phosphate + Palmitoyl-ACP (n-C16:0ACP) -> 1-hexadecanoyl-sn-glycerol 3-phosphate + Acyl carrier protein | cytosol | 2.3.1.15 | WP_003928339.1 | -
AGPAT160: 1-hexadecanoyl-sn-glycerol 3-phosphate O-acyltransferase (n-C16:0) | 1-hexadecanoyl-sn-glycerol 3-phosphate + Palmitoyl-ACP (n-C16:0ACP) -> Acyl carrier protein + 1,2-dihexadecanoyl-sn-glycerol 3-phosphate | cytosol | 2.3.1.51 | WP_003928338.1 or WP_003928711.1 or WP_003932731.1 or WP_003933063.1 | -
G3PAT161: Glycerol-3-phosphate acyltransferase (C16:1) | Glycerol 3-phosphate + Cis-hexadec-9-enoyl-[acyl-carrier protein] (n-C16:1) -> 1-hexadec-9-enoyl-sn-glycerol 3-phosphate + Acyl carrier protein | cytosol | 2.3.1.15 | - | -
AGPAT161: 1-hexadec-7-enoyl-sn-glycerol 3-phosphate O-acyltransferase (n-C16:1) | 1-hexadec-9-enoyl-sn-glycerol 3-phosphate + Cis-hexadec-9-enoyl-[acyl-carrier protein] (n-C16:1) -> Acyl carrier protein + 1,2-dihexadec-9-enoyl-sn-glycerol 3-phosphate | cytosol | 2.3.1.51 | WP_003928711.1 or WP_003932731.1 | -
G3PAT180: Glycerol-3-phosphate acyltransferase (C18:0) | Glycerol 3-phosphate + Octadecanoyl-ACP (n-C18:0ACP) -> 1-octadecanoyl-sn-glycerol 3-phosphate + Acyl carrier protein | cytosol | 2.3.1.15 | - | -
AGPAT180: 1-octadecanoyl-sn-glycerol 3-phosphate O-acyltransferase (n-C18:0) | 1-octadecanoyl-sn-glycerol 3-phosphate + Octadecanoyl-ACP (n-C18:0ACP) -> Acyl carrier protein + 1,2-dioctadecanoyl-sn-glycerol 3-phosphate | cytosol | 2.3.1.51 | WP_003928711.1 or WP_003932731.1 | -
G3PAT181: Glycerol-3-phosphate acyltransferase (C18:1) | Glycerol 3-phosphate + Cis-octadec-11-enoyl-[acyl-carrier protein] (n-C18:1) -> 1-octadec-11-enoyl-sn-glycerol 3-phosphate + Acyl carrier protein | cytosol | 2.3.1.15 | - | -
AGPAT181: 1-octadec-7-enoyl-sn-glycerol 3-phosphate O-acyltransferase (n-C18:1) | 1-octadec-11-enoyl-sn-glycerol 3-phosphate + Cis-octadec-11-enoyl-[acyl-carrier protein] (n-C18:1) -> Acyl carrier protein + 1,2-dioctadec-11-enoyl-sn-glycerol 3-phosphate | cytosol | 2.3.1.51 | WP_003928711.1 or WP_003932731.1 | -
G3PD1: Glycerol-3-phosphate dehydrogenase (NAD) | Glycerol 3-phosphate + Nicotinamide adenine dinucleotide <-> Dihydroxyacetone phosphate + H+ + Nicotinamide adenine dinucleotide - reduced | cytosol | 1.1.1.94 | WP_003928440.1 or WP_003932622.1 or WP_003933257.1 or WP_040540049.1 or WP_060941541.1 | -
2AGPEAT141: 2-acyl-glycerophospho-ethanolamine acyltransferase (n-C14:1) | 2-Acyl-sn-glycero-3-phosphoethanolamine (n-C14:1) + ATP + Tetradecenoate (n-C14:1) -> AMP + Phosphatidylethanolamine (ditetradec-7-enoyl, n-C14:1) + Diphosphate | cytosol | - | - | -
2AGPGAT141: 2-acyl-glycerophospho-glycerol acyltransferase (n-C14:1) | 2-Acyl-sn-glycero-3-phosphoglycerol (n-C14:1) + ATP + Tetradecenoate (n-C14:1) -> AMP + Phosphatidylglycerol (ditetradec-7-enoyl, n-C14:1) + Diphosphate | cytosol | - | - | -
LPLIPAL2E160: Lysophospholipase L2 (2-acylglycerophosphoethanolamine, n-C16:0) | 2-Acyl-sn-glycero-3-phosphoethanolamine (n-C16:0) + H2O -> Sn-Glycero-3-phosphoethanolamine + H+ + Hexadecanoate (n-C16:0) | cytosol | 3.1.1.5 | WP_003930789.1 | -
GPDDA2: Glycerophosphodiester phosphodiesterase (Glycerophosphoethanolamine) | Sn-Glycero-3-phosphoethanolamine + H2O -> Ethanolamine + Glycerol 3-phosphate + H+ | cytosol | 3.1.4.46 | WP_040541701.1 | -
LPLIPAL2E161: Lysophospholipase L2 (2-acylglycerophosphoethanolamine, n-C16:1) | 2-Acyl-sn-glycero-3-phosphoethanolamine (n-C16:1) + H2O -> Sn-Glycero-3-phosphoethanolamine + H+ + Hexadecenoate (n-C16:1) | cytosol | - | - | -
2AGPGAT161: 2-acyl-glycerophospho-glycerol acyltransferase (n-C16:1) | 2-Acyl-sn-glycero-3-phosphoglycerol (n-C16:1) + ATP + Hexadecenoate (n-C16:1) -> AMP + Phosphatidylglycerol (dihexadec-9-enoyl, n-C16:1) + Diphosphate | cytosol | - | - | -
LPLIPAL2E180: Lysophospholipase L2 (2-acylglycerophosphoethanolamine, n-C18:0) | 2-Acyl-sn-glycero-3-phosphoethanolamine (n-C18:0) + H2O -> Sn-Glycero-3-phosphoethanolamine + H+ + Octadecanoate (n-C18:0) | cytosol | 3.1.1.5 | WP_003930789.1 | -
PAPA120pp: Phosphatidate phosphatase (periplasmic, n-C12:0) | H2O + 1,2-didodecanoyl-sn-glycerol 3-phosphate -> 1,2-Diacyl-sn-glycerol (didodecanoyl, n-C12:0) + Phosphate | periplasm | - | - | -
PAPA161pp: Phosphatidate phosphatase (periplasmic, n-C16:1) | H2O + 1,2-dihexadec-9-enoyl-sn-glycerol 3-phosphate -> 1,2-Diacyl-sn-glycerol (dihexadec-9-enoyl, n-C16:1) + Phosphate | periplasm | - | - | -
PAPA181pp: Phosphatidate phosphatase (periplasmic, n-C18:1) | H2O + 1,2-dioctadec-11-enoyl-sn-glycerol 3-phosphate -> 1,2-Diacyl-sn-glycerol (dioctadec-11-enoyl, n-C18:1) + Phosphate | periplasm | - | - | -
PGPP160pp: Phosphatidylglycerol phosphate phosphatase (periplasm, n-C16:0) | H2O + Phosphatidylglycerophosphate (dihexadecanoyl, n-C16:0) -> Phosphatidylglycerol (dihexadecanoyl, n-C16:0) + Phosphate | periplasm | 3.1.3.27 | - | -
CLPNS160pp: Cardiolipin synthase (periplasmic, n-C16:0) | 2 Phosphatidylglycerol (dihexadecanoyl, n-C16:0) <-> Cardiolipin (tetrahexadecanoyl, n-C16:0) + Glycerol | periplasm | - | WP_003930821.1 | -
CLPNH160pp: Cardiolipin hydrolase (periplasm, n-C16:0) | Cardiolipin (tetrahexadecanoyl, n-C16:0) + H2O -> H+ + 1,2-dihexadecanoyl-sn-glycerol 3-phosphate + Phosphatidylglycerol (dihexadecanoyl, n-C16:0) | periplasm | - | - | -
PLIPA2A160pp: Phospholipase A2 (phosphatidate, n-C16:0) (periplasm) | H2O + 1,2-dihexadecanoyl-sn-glycerol 3-phosphate -> 1-hexadecanoyl-sn-glycerol 3-phosphate + H+ + Hexadecanoate (n-C16:0) | periplasm | 3.1.1.4 | - | -
LPLIPAL1A160pp: Lysophospholipase L1 (2-acylglycerophosphotidate, n-C16:0) (periplasm) | 1-hexadecanoyl-sn-glycerol 3-phosphate + H2O -> Glycerol 3-phosphate + H+ + Hexadecanoate (n-C16:0) | periplasm | 3.1.1.5 | - | -
PLIPA2G160pp: Phospholipase A2 (phosphatidylglycerol, n-C16:0) (periplasm) | H2O + Phosphatidylglycerol (dihexadecanoyl, n-C16:0) -> 1-Acyl-sn-glycero-3-phosphoglycerol (n-C16:0) + H+ + Hexadecanoate (n-C16:0) | periplasm | - | - | -
LPLIPAL1G160pp: Lysophospholipase L1 (2-acylglycerophosphoglycerol, n-C16:0) (periplasm) | 1-Acyl-sn-glycero-3-phosphoglycerol (n-C16:0) + H2O -> Glycerophosphoglycerol + H+ + Hexadecanoate (n-C16:0) | periplasm | - | - | -
CLPNS180pp: Cardiolipin synthase (periplasmic, n-C18:0) | 2 Phosphatidylglycerol (dioctadecanoyl, n-C18:0) <-> Cardiolipin (tetraoctadecanoyl, n-C18:0) + Glycerol | periplasm | - | WP_003930821.1 | -
CLPNH180pp: Cardiolipin hydrolase (periplasm, n-C18:0) | Cardiolipin (tetraoctadecanoyl, n-C18:0) + H2O -> H+ + 1,2-dioctadecanoyl-sn-glycerol 3-phosphate + Phosphatidylglycerol (dioctadecanoyl, n-C18:0) | periplasm | - | - | -
PAPA180pp: Phosphatidate phosphatase (periplasmic, n-C18:0) | H2O + 1,2-dioctadecanoyl-sn-glycerol 3-phosphate -> 1,2-Diacyl-sn-glycerol (dioctadecanoyl, n-C18:0) + Phosphate | periplasm | - | - | -
PLIPA1A141pp: Phospholipase A1 (phosphatidate, n-C14:1) (periplasm) | H2O + 1,2-ditetradec-7-enoyl-sn-glycerol 3-phosphate -> 2-tetradec-7-enoyl-sn-glycerol 3-phosphate + Tetradecenoate (n-C14:1) | periplasm | 3.1.1.32 | - | -
PLIPA1E120pp: Phospholipase A1 (phosphatidylethanolamine, n-C12:0) (periplasm) | H2O + Phosphatidylethanolamine (didodecanoyl, n-C12:0) -> 2-Acyl-sn-glycero-3-phosphoethanolamine (n-C12:0) + Dodecanoate (n-C12:0) + H+ | periplasm | - | - | -
PLIPA1E140pp: Phospholipase A1 (phosphatidylethanolamine, n-C14:0) (periplasm) | H2O + Phosphatidylethanolamine (ditetradecanoyl, n-C14:0) -> 2-Acyl-sn-glycero-3-phosphoethanolamine (n-C14:0) + H+ + Tetradecanoate (n-C14:0) | periplasm | - | - | -
PLIPA1E141pp: Phospholipase A1 (phosphatidylethanolamine, n-C14:1) (periplasm) | H2O + Phosphatidylethanolamine (ditetradec-7-enoyl, n-C14:1) -> 2-Acyl-sn-glycero-3-phosphoethanolamine (n-C14:1) + H+ + Tetradecenoate (n-C14:1) | periplasm | - | - | -
PLIPA1E160pp: Phospholipase A1 (phosphatidylethanolamine, n-C16:0) (periplasm) | H2O + Phosphatidylethanolamine (dihexadecanoyl, n-C16:0) -> 2-Acyl-sn-glycero-3-phosphoethanolamine (n-C16:0) + H+ + Hexadecanoate (n-C16:0) | periplasm | 3.1.1.32 | - | -
PLIPA1E161pp: Phospholipase A1 (phosphatidylethanolamine, n-C16:1) (periplasm) | H2O + Phosphatidylethanolamine (dihexadec-9enoyl, n-C16:1) -> 2-Acyl-sn-glycero-3-phosphoethanolamine (n-C16:1) + H+ + Hexadecenoate (n-C16:1) | periplasm | - | - | -
PLIPA1E180pp: Phospholipase A1 (phosphatidylethanolamine, n-C18:0) (periplasm) | H2O + Phosphatidylethanolamine (dioctadecanoyl, n-C18:0) -> 2-Acyl-sn-glycero-3-phosphoethanolamine (n-C18:0) + H+ + Octadecanoate (n-C18:0) | periplasm | 3.1.1.32 | - | -
PLIPA1E181pp: Phospholipase A1 (phosphatidylethanolamine, n-C18:1) (periplasm) | H2O + Phosphatidylethanolamine (dioctadec-11-enoyl, n-C18:1) -> 2-Acyl-sn-glycero-3-phosphoethanolamine (n-C18:1) + H+ + Octadecenoate (n-C18:1) | periplasm | - | - | -
PLIPA1G141pp: Phospholipase A1 (phosphatidylglycerol, n-C14:1) (periplasm) | H2O + Phosphatidylglycerol (ditetradec-7-enoyl, n-C14:1) -> 2-Acyl-sn-glycero-3-phosphoglycerol (n-C14:1) + H+ + Tetradecenoate (n-C14:1) | periplasm | - | - | -
PLIPA1G161pp: Phospholipase A1 (phosphatidylglycerol, n-C16:1) (periplasm) | H2O + Phosphatidylglycerol (dihexadec-9-enoyl, n-C16:1) -> 2-Acyl-sn-glycero-3-phosphoglycerol (n-C16:1) + H+ + Hexadecenoate (n-C16:1) | periplasm | - | - | -
PLIPA2G120pp: Phospholipase A2 (phosphatidylglycerol, n-C12:0) (periplasm) | H2O + Phosphatidylglycerol (didodecanoyl, n-C12:0) -> 1-Acyl-sn-glycero-3-phosphoglycerol (n-C12:0) + Dodecanoate (n-C12:0) + H+ | periplasm | - | - | -
LPLIPAL1G120pp: Lysophospholipase L1 (2-acylglycerophosphoglycerol, n-C12:0) (periplasm) | 1-Acyl-sn-glycero-3-phosphoglycerol (n-C12:0) + H2O -> Dodecanoate (n-C12:0) + Glycerophosphoglycerol + H+ | periplasm | - | - | -
PLIPA2G181pp: Phospholipase A2 (phosphatidylglycerol, n-C18:1) (periplasm) | H2O + Phosphatidylglycerol (dioctadec-11-enoyl, n-C18:1) -> 1-Acyl-sn-glycero-3-phosphoglycerol (n-C18:1) + H+ + Octadecenoate (n-C18:1) | periplasm | - | - | -
LPLIPAL1G181pp: Lysophospholipase L1 (2-acylglycerophosphoglycerol, n-C18:1) (periplasm) | 1-Acyl-sn-glycero-3-phosphoglycerol (n-C18:1) + H2O -> Glycerophosphoglycerol + H+ + Octadecenoate (n-C18:1) | periplasm | - | - | -
SO3R: Sulfite reductase | 5 H+ + 3 Nicotinamide adenine dinucleotide - reduced + Sulfite -> 3 H2O + Hydrogen sulfide + 3 Nicotinamide adenine dinucleotide | cytosol | - | - | -
CDAPPA160190: CDP-Diacylglycerol pyrophostatase (C16:0, C19:0) | H2O + Cdp diacylglycerol (C16:0, C19:0) -> CMP + 2 H+ + 1,2-sn-glycerol 3-phosphate | cytosol | - | - | -
DASYN160190: CDP-diacylglycerol synthetase (C16:0, C19:0) | CTP + H+ + 1,2-sn-glycerol 3-phosphate -> Diphosphate + Cdp diacylglycerol (C16:0, C19:0) | cytosol | - | WP_003928559.1 | -
CDAPPA190 | H2O + Cdp diacylglycerol (C19:0, C19:0) -> CMP + 2 H+ + 1,2-sn-glycerol 3-phosphate | cytosol | - | - | -
DASYN190190 | CTP + H+ + 1,2-sn-glycerol 3-phosphate -> Diphosphate + Cdp diacylglycerol (C19:0, C19:0) | cytosol | - | WP_003928559.1 | -